# Protein biosynthesis > organelle machinery > plastidial ribosome > plastidial ribosome-associated proteins > ribosome biogenesis factor (CRASS)

Organism: Punica granatum
Source: MapMan bin assignment (PLAZA 5.0)

Genes assigned to this bin (1):
- PGR083G2278

Identifier: 17.7.2.3.3
Parent bin: Protein biosynthesis > organelle machinery > plastidial ribosome > plastidial ribosome-associated proteins
